Organism: Streptomyces kanamyceticus. Proteins placed by automatic annotation (unreviewed entries).

Sub-pathway: L-alanine and anthranilate from L-kynurenine
Step 1 of 1: kynureninase (EC 3.7.1.3). Genes: kynU (CP970_20345, A0A5J6GIJ2)
  3-hydroxy-L-kynurenine + H2O = 3-hydroxyanthranilate + L-alanine + H(+) [RHEA:25143]
  L-kynurenine + H2O = anthranilate + L-alanine + H(+) [RHEA:16813]

Pathway: L-kynurenine degradation (amino-acid degradation) in Streptomyces kanamyceticus.
